Bacterial secretion system - Geobacillus stearothermophilus
KEGG pathway gse03070
Organism: Geobacillus stearothermophilus (Prokaryotes > Bacteria > Bacilli > Geobacillus)
Derived from the reference map by orthology, which does not show that the pathway is active here.
Class: Environmental Information Processing > Membrane transport

Gram-negative bacteria secrete a wide range of proteins whose functions include biogenesis of organelles, such as pilli and flagella, nutrient acquisition, virulence, and efflux of drugs and other toxins. Six distinct secretion systems have been shown to mediate protein export through the inner and outer membranes of Gram-negative bacteria. These pathways are highly conserved throughout the Gram-negative bacterial species. In Gram-positive bacteria, secreted proteins are commonly translocated across the single membrane by the Sec pathway or the two-arginine (Tat) pathway.

## Genes
- GT50_04345: preprotein translocase subunit SecD [K12257]
- GT50_09945: preprotein translocase subunit SecE [K03073]
- GT50_06980: preprotein translocase subunit SecG [K03075]
- GT50_10125: preprotein translocase subunit SecY [K03076]
- GT50_04365: preprotein translocase subunit YajC [K03210]
- GT50_09280: OxaA-like protein precursor [K03217]
- GT50_18400: hypothetical protein [K03217]
- secA (GT50_07720): preprotein translocase subunit SecA [K03070; EC 7.4.2.8]
- GT50_07370: preprotein translocase subunit SecA [K03070; EC 7.4.2.8]
- GT50_02555: cell division protein FtsY [K03110]
- GT50_02545: signal recognition particle [K03106; EC 3.6.5.4]
- GT50_10800: preprotein translocase subunit TatA [K03116]
- GT50_00200: preprotein translocase subunit TatA [K03116]
- GT50_10805: preprotein translocase subunit TatC [K03118]
